# Bv1_019810_cgkm targets (part 1 of 7)

Organism: Beta vulgaris
Source: PlantRegMap
Method: promoter scan with the factor's binding motif, no further support

Genes with the motif in their promoter (11262):
Bv1_000010_iiuw, Bv1_000051z1, Bv1_000070_kmai, Bv1_000090_pnxw, Bv1_000100_tftr, Bv1_000110_apyy, Bv1_000120_fdjg, Bv1_000150_wzah, Bv1_000160_utwn, Bv1_000200_iemq, Bv1_000210_pnqr, Bv1_000220_aysj, Bv1_000290_dnyg, Bv1_000300_xgug, Bv1_000310_ofuz, Bv1_000320_hyix, Bv1_000330_cpzc, Bv1_000340_ezio, Bv1_000350_fwtz, Bv1_000370_tgrr, Bv1_000400_zfic, Bv1_000410_qumn, Bv1_000430_twmo, Bv1_000450_jfiq, Bv1_000470_gnit,
Bv1_000490_urud, Bv1_000500_ghtj, Bv1_000540_ffrq, Bv1_000550_aahw, Bv1_000560_nkif, Bv1_000590_kdst, Bv1_000600_gmir, Bv1_000620_ochx, Bv1_000630_qkxk, Bv1_000660_mpuq, Bv1_000680_rqfn, Bv1_000700_wmjz, Bv1_000710_gzum, Bv1_000720_rktt, Bv1_000741z4, Bv1_000800_agef, Bv1_000870_grrg, Bv1_000890_psuy, Bv1_000900_djas, Bv1_000920_frfm, Bv1_000930_dqrm, Bv1_000960_awoq, Bv1_000970_ndes, Bv1_000990_npks, Bv1_001030_strk,
Bv1_001040_xizw, Bv1_001070_xpyp, Bv1_001080_nsyq, Bv1_001110_mjwx, Bv1_001120_gjid, Bv1_001130_owtt, Bv1_001180_ptoj, Bv1_001190_gatn, Bv1_001200_oroi, Bv1_001210_guzj, Bv1_001220_nywa, Bv1_001250_azqs, Bv1_001260_iquc, Bv1_001300_zice, Bv1_001320_dpig, Bv1_001340_qdto, Bv1_001370_pzpo, Bv1_001390_xwqc, Bv1_001470_scmx, Bv1_001490_cedf, Bv1_001510_answ, Bv1_001530_ewdr, Bv1_001540_xzdn, Bv1_001560_fgwn, Bv1_001570_qucw,
Bv1_001580_oetf, Bv1_001640_shuh, Bv1_001710_iqfr, Bv1_001780_yemc, Bv1_001810_sads, Bv1_001820_ifrq, Bv1_001840_qpae, Bv1_001870_ncwg, Bv1_001880_sums, Bv1_001910_imjw, Bv1_001920_wzqf, Bv1_001950_ekgh, Bv1_001960_zruk, Bv1_001970_eooz, Bv1_001980_txmr, Bv1_002000_xiyt, Bv1_002080_grta, Bv1_002090_gcco, Bv1_002120_hdgf, Bv1_002150_cika, Bv1_002170_cste, Bv1_002200_xudp, Bv1_002201z6, Bv1_002230_pwhy, Bv1_002240_rapp,
Bv1_002250_mgis, Bv1_002260_hmcs, Bv1_002290_jsuj, Bv1_002380_oaoi, Bv1_002390_tpzf, Bv1_002400_iagh, Bv1_002420_qgwp, Bv1_002430_yidu, Bv1_002440_uhsd, Bv1_002450_cgie, Bv1_002460_ypey, Bv1_002480_nawq, Bv1_002490_nyjs, Bv1_002500_ujcg, Bv1_002510_zftr, Bv1_002520_txed, Bv1_002590_nyks, Bv1_002600_euia, Bv1_002610_psps, Bv1_002630_fexw, Bv1_002660_sged, Bv1_002700_whci, Bv1_002710_kgfs, Bv1_002740_dwki, Bv1_002760_eowz,
Bv1_002840_fojr, Bv1_002850_gwdi, Bv1_002860_ohne, Bv1_002880_qzmp, Bv1_002900_doao, Bv1_002940_ksok, Bv1_002960_mets, Bv1_002970_spiz, Bv1_003020_ckxq, Bv1_003030_ejss, Bv1_003050_txdq, Bv1_003080_pqkd, Bv1_003100_eozj, Bv1_003150_rgik, Bv1_003170_mhyy, Bv1_003180_doeg, Bv1_003210_psht, Bv1_003230_qsmx, Bv1_003250_czog, Bv1_003270_gjyn, Bv1_003280_tjda, Bv1_003290_jfmn, Bv1_003300_gwyi, Bv1_003310_oefn, Bv1_003320_qfuz,
Bv1_003370_nxxs, Bv1_003400_cpow, Bv1_003410_npad, Bv1_003460_pfda, Bv1_003470_ghtq, Bv1_003540_zeaf, Bv1_003560_srxo, Bv1_003570_quwj, Bv1_003590_hirn, Bv1_003600_zsim, Bv1_003640_tkfj, Bv1_003670_eocg, Bv1_003710_pzdo, Bv1_003730_qjtp, Bv1_003741z9, Bv1_003760_tkgz, Bv1_003780_zfyk, Bv1_003800_fwih, Bv1_003820_kwau, Bv1_003850_jyhg, Bv1_003860_rchm, Bv1_003870_paat, Bv1_003910_jemf, Bv1_003930_hzna, Bv1_003960_dren,
Bv1_003980_zfhn, Bv1_004010_pkxn, Bv1_004020_hacp, Bv1_004040_gcto, Bv1_004041z10, Bv1_004050_rawf, Bv1_004060_xhfp, Bv1_004070_xhsz, Bv1_004080_goda, Bv1_004100_zunn, Bv1_004130_pecd, Bv1_004140_ayfy, Bv1_004150_qicq, Bv1_004160_csgi, Bv1_004190_pnzx, Bv1_004210_zkak, Bv1_004230_gajk, Bv1_004240_girp, Bv1_004250_kmdh, Bv1_004260_qdje, Bv1_004280_xajt, Bv1_004290_duxm, Bv1_004310_ouaa, Bv1_004340_twtp, Bv1_004350_wtoo,
Bv1_004370_puyn, Bv1_004380_zyeh, Bv1_004390_xiqq, Bv1_004400_cioy, Bv1_004410_iamy, Bv1_004420_zgfa, Bv1_004430_ogpg, Bv1_004450_duri, Bv1_004460_zgiu, Bv1_004490_tyfq, Bv1_004500_ieec, Bv1_004510_fpur, Bv1_004520_shpz, Bv1_004550_iyof, Bv1_004630_ttyz, Bv1_004640_ejnz, Bv1_004670_ixja, Bv1_004680_pkqc, Bv1_004690_ruwk, Bv1_004770_yqhk, Bv1_004790_geew, Bv1_004810_ikds, Bv1_004880_xcut, Bv1_004890_ozqe, Bv1_004910_onte,
Bv1_004940_wtws, Bv1_004950_xgfh, Bv1_004960_isam, Bv1_004980_jaoq, Bv1_005010_qzjy, Bv1_005040_jdsz, Bv1_005050_khhg, Bv1_005060_wsok, Bv1_005080_arnr, Bv1_005090_azdy, Bv1_005190_zjna, Bv1_005200_opxx, Bv1_005220_jhnf, Bv1_005230_jshn, Bv1_005240_mnyn, Bv1_005270_xttu, Bv1_005300_xhke, Bv1_005310_kqfu, Bv1_005320_xngr, Bv1_005340_igmi, Bv1_005350_tmun, Bv1_005370_jowg, Bv1_005380_uwpa, Bv1_005390_xmee, Bv1_005400_hpfh,
Bv1_005410_ptis, Bv1_005430_dayj, Bv1_005440_xqwr, Bv1_005460_naex, Bv1_005470_fkzq, Bv1_005480_gweg, Bv1_005500_fpcn, Bv1_005520_hqts, Bv1_005580_xkqq, Bv1_005630_rhpo, Bv1_005650_iegz, Bv1_005670_mrif, Bv1_005690_hemo, Bv1_005710_duwo, Bv1_005750_mhwo, Bv1_005760_jnru, Bv1_005770_wski, Bv1_005800_dyxj, Bv1_005810_wmrj, Bv1_005830_tcsw, Bv1_005870_ipmu, Bv1_005881z13, Bv1_005890_hjep, Bv1_005891z14, Bv1_005900_nrme,
Bv1_005910_mdsd, Bv1_005930_jsht, Bv1_005960_gkuq, Bv1_005970_qxpi, Bv1_005980_yzzj, Bv1_006000_fsif, Bv1_006020_iypr, Bv1_006050_iwqd, Bv1_006060_daft, Bv1_006070_mkkq, Bv1_006090_iyhr, Bv1_006100_aaqf, Bv1_006130_hmjr, Bv1_006160_dntd, Bv1_006170_fdyj, Bv1_006180_okio, Bv1_006190_tmni, Bv1_006250_fedf, Bv1_006270_xxie, Bv1_006281z15, Bv1_006290_wfni, Bv1_006330_dnji, Bv1_006340_dzyd, Bv1_006350_hdmy, Bv1_006360_yjut,
Bv1_006370_qfxe, Bv1_006380_ceup, Bv1_006430_wnxf, Bv1_006450_xkmw, Bv1_006460_ongy, Bv1_006480_auan, Bv1_006500_ooma, Bv1_006540_fwry, Bv1_006560_jtat, Bv1_006590_xhte, Bv1_006610_fzga, Bv1_006630_xdhq, Bv1_006660_uxgf, Bv1_006680_yzqk, Bv1_006690_gcmj, Bv1_006740_agqt, Bv1_006750_ogru, Bv1_006810_mswa, Bv1_006860_yjqt, Bv1_006880_pfpg, Bv1_006920_hzyd, Bv1_006940_paof, Bv1_006950_kwaq, Bv1_006960_zwgs, Bv1_006970_pjms,
Bv1_007030_ymaw, Bv1_007060_zaxs, Bv1_007080_jsgc, Bv1_007110_kmky, Bv1_007120_tmra, Bv1_007140_tqgy, Bv1_007180_tpth, Bv1_007210_xqgo, Bv1_007220_eddx, Bv1_007270_garq, Bv1_007290_jjmy, Bv1_007300_dzsw, Bv1_007340_kufs, Bv1_007420_jger, Bv1_007430_noww, Bv1_007440_iucq, Bv1_007470_ymzt, Bv1_007471z23, Bv1_007480_zqgd, Bv1_007490_pgna, Bv1_007550_oeip, Bv1_007560_tpqs, Bv1_007600_pdws, Bv1_007620_mkta, Bv1_007630_jjmw,
Bv1_007640_pnec, Bv1_007641z26, Bv1_007660_nzjh, Bv1_007670_mzhe, Bv1_007690_idqy, Bv1_007700_zcga, Bv1_007730_wpom, Bv1_007750_zcgo, Bv1_007770_ztcd, Bv1_007830_juuw, Bv1_007850_oprm, Bv1_007860_hzsz, Bv1_007870_wwur, Bv1_007880_snqy, Bv1_007890_ydym, Bv1_007910_ycni, Bv1_007920_zdfe, Bv1_007960_usdj, Bv1_007990_hyna, Bv1_008011z28, Bv1_008011z29, Bv1_008020_hkzm, Bv1_008030_iwow, Bv1_008060_qxty, Bv1_008090_mqhr,
Bv1_008100_mrsx, Bv1_008140_szaz, Bv1_008150_acdf, Bv1_008170_asqk, Bv1_008200_sgzq, Bv1_008210_pist, Bv1_008220_irwc, Bv1_008230_xjsc, Bv1_008240_hgtx, Bv1_008250_qqgu, Bv1_008280_rdzo, Bv1_008310_exza, Bv1_008330_inhn, Bv1_008340_zoaj, Bv1_008380_hspf, Bv1_008390_yufj, Bv1_008430_dfrh, Bv1_008440_zwxs, Bv1_008460_yutp, Bv1_008470_hgmo, Bv1_008490_gruo, Bv1_008530_izkx, Bv1_008540_ygna, Bv1_008560_zkoj, Bv1_008570_imwu,
Bv1_008580_xfzg, Bv1_008581z37, Bv1_008600_pnap, Bv1_008620_mukt, Bv1_008630_pooe, Bv1_008640_cmpp, Bv1_008650_dxyq, Bv1_008670_jmpr, Bv1_008680_rczr, Bv1_008690_mmma, Bv1_008790_hjyw, Bv1_008810_awfn, Bv1_008850_jwpc, Bv1_008870_qwjd, Bv1_008880_kiqi, Bv1_008890_ouis, Bv1_008950_gadr, Bv1_008960_gomt, Bv1_008980_shaj, Bv1_009030_fdzj, Bv1_009070_pcxr, Bv1_009080_uztw, Bv1_009090_emoj, Bv1_009100_exqa, Bv1_009110_czsg,
Bv1_009180_mwyn, Bv1_009210_azut, Bv1_009240_zatn, Bv1_009250_xmsm, Bv1_009280_prai, Bv1_009290_cnou, Bv1_009320_tyqr, Bv1_009370_rmjp, Bv1_009390_drmw, Bv1_009410_xxqn, Bv1_009450_urui, Bv1_009460_xrko, Bv1_009470_kyxu, Bv1_009471z46, Bv1_009540_gsrs, Bv1_009570_snro, Bv1_009660_ixnc, Bv1_009671z47, Bv1_009700_mohx, Bv1_009710_ogsf, Bv1_009720_touh, Bv1_009740_kqps, Bv1_009750_qksw, Bv1_009760_mrji, Bv1_009840_mspu,
Bv1_009850_tzeg, Bv1_009890_qsyy, Bv1_009900_hghx, Bv1_009950_kasg, Bv1_009960_uztk, Bv1_009971z48, Bv1_009980_fpdy, Bv1_009990_fchz, Bv1_010000_warc, Bv1_010010_zqap, Bv1_010031z50, Bv1_010040_qptx, Bv1_010050_cmpi, Bv1_010090_tqpz, Bv1_010110_fuzd, Bv1_010140_fqsf, Bv1_010150_oexy, Bv1_010171z53, Bv1_010180_afsd, Bv1_010190_epjo, Bv1_010240_yedn, Bv1_010270_waer, Bv1_010290_ewrm, Bv1_010310_uwni, Bv1_010340_qtgu,
Bv1_010350_qeck, Bv1_010360_wtoh, Bv1_010400_ncnu, Bv1_010401z56, Bv1_010420_fjux, Bv1_010430_zhxn, Bv1_010460_sddh, Bv1_010480_ygch, Bv1_010490_xhwh, Bv1_010500_eqnr, Bv1_010530_prem, Bv1_010560_fwax, Bv1_010580_mkge, Bv1_010620_eiiy, Bv1_010650_gfpg, Bv1_010651z60, Bv1_010700_fraj, Bv1_010710_uohn, Bv1_010730_neta, Bv1_010760_ucze, Bv1_010800_jqkq, Bv1_010861z64, Bv1_010930_taxq, Bv1_010960_zfms, Bv1_011000_hqto,
Bv1_011020_akra, Bv1_011030_pzmq, Bv1_011040_umth, Bv1_011070_zqzg, Bv1_011110_prwz, Bv1_011121z72, Bv1_011150_mcco, Bv1_011160_hwdp, Bv1_011201z73, Bv1_011230_ensg, Bv1_011261z77, Bv1_011300_oxqt, Bv1_011310_kojx, Bv1_011321z79, Bv1_011350_yiue, Bv1_011351z80, Bv1_011391z82, Bv1_011420_xtug, Bv1_011430_rwgn, Bv1_011450_hwmm, Bv1_011500_cydk, Bv1_011510_xysh, Bv1_011521z87, Bv1_011530_srfh, Bv1_011570_dmja,
Bv1_011580_mkwp, Bv1_011591z90, Bv1_011600_gazr, Bv1_011630_mwgz, Bv1_011650_hxfa, Bv1_011670_nwdc, Bv1_011680_ynct, Bv1_011740_hsjw, Bv1_011760_gtwy, Bv1_011780_ttss, Bv1_011790_qnzs, Bv1_011830_oexd, Bv1_011850_gqya, Bv1_011860_qkpi, Bv1_011870_rmyf, Bv1_011880_nour, Bv1_011900_szay, Bv1_011920_phhk, Bv1_011940_pegs, Bv1_011961z95, Bv1_011970_tsyx, Bv1_011990_zmku, Bv1_011991z97, Bv1_012030_gwpk, Bv1_012051z100,
Bv1_012080_wkrw, Bv1_012120_kaqn, Bv1_012160_icjc, Bv1_012170_rqfh, Bv1_012180_ukxf, Bv1_012190_rzko, Bv1_012210_jywg, Bv1_012220_zicx, Bv1_012240_pixh, Bv1_012280_odfs, Bv1_012370_upjm, Bv1_012390_utfq, Bv1_012391z110, Bv1_012401z111, Bv1_012450_wyhf, Bv1_012470_hfdt, Bv1_012480_axnf, Bv1_012490_rxmf, Bv1_012500_wrja, Bv1_012590_kwxx, Bv1_012610_zpzk, Bv1_012621z120, Bv1_012630_rnof, Bv1_012640_hnhs, Bv1_012670_tyqs,
Bv1_012750_rkuz, Bv1_012771z126, Bv1_012790_ffru, Bv1_012820_wjdo, Bv1_012840_qigk, Bv1_012860_aztz, Bv1_012870_icuy, Bv1_012960_xgtj, Bv1_012961z133, Bv1_012961z136, Bv1_012970_ydig, Bv1_012980_mjxa, Bv1_012981z138, Bv1_012990_hiap, Bv1_013000_dzgp, Bv1_013001z142, Bv1_013010_zomd, Bv1_013021z145, Bv1_013030_fxre, Bv1_013040_fzjj, Bv1_013050_khdm, Bv1_013060_tjqh, Bv1_013070_xzqh, Bv1_013071z147, Bv1_013081z149,
Bv1_013081z150, Bv1_013150_dojw, Bv1_013151z154, Bv1_013170_arcj, Bv1_013171z156, Bv1_013200_yeoq, Bv1_013210_skdf, Bv1_013220_eqky, Bv1_013230_rqmm, Bv1_013241z157, Bv1_013250_fctc, Bv1_013310_eeiw, Bv1_013321z161, Bv1_013351z162, Bv1_013371z163, Bv1_013380_engu, Bv1_013390_hqfj, Bv1_013420_kpfj, Bv1_013430_rnck, Bv1_013440_wnrw, Bv1_013461z166, Bv1_013510_eycp, Bv1_013520_mkik, Bv1_013530_yzxh, Bv1_013540_kety,
Bv1_013550_fjqs, Bv1_013571z169, Bv1_013600_ygkd, Bv1_013640_gmwi, Bv1_013650_aisu, Bv1_013660_fgze, Bv1_013671z174, Bv1_013680_zuah, Bv1_013710_uqrf, Bv1_013720_ckar, Bv1_013730_euwx, Bv1_013740_jexg, Bv1_013750_smoy, Bv1_013760_gxde, Bv1_013790_jjwp, Bv1_013791z177, Bv1_013800_omfh, Bv1_013810_ireg, Bv1_013831z181, Bv1_013870_dsga, Bv1_013881z184, Bv1_013910_xyfi, Bv1_013920_smwd, Bv1_013930_orzr, Bv1_013950_xudh,
Bv1_013960_dxci, Bv1_014000_ssep, Bv1_014020_yupr, Bv1_014030_kxey, Bv1_014050_zuph, Bv1_014060_gwsx, Bv1_014080_awno, Bv1_014090_cran, Bv1_014110_dqih, Bv1_014120_rurp, Bv1_014130_eyjx, Bv1_014150_sduu, Bv1_014161z196, Bv1_014170_yzgr, Bv1_014171z197, Bv1_014171z199, Bv1_014180_cegu, Bv1_014190_cjgn, Bv1_014200_ohpd, Bv1_014210_ozes, Bv1_014220_jauq, Bv1_014230_quko, Bv1_014231z201, Bv1_014250_ezhk, Bv1_014270_zory,
Bv1_014290_iccf, Bv1_014301z205, Bv1_014301z206, Bv1_014310_hfig, Bv1_014340_zene, Bv1_014341z208, Bv1_014351z211, Bv1_014351z212, Bv1_014370_ynwg, Bv1_014390_osra, Bv1_014400_wkij, Bv1_014411z213, Bv1_014450_rqru, Bv1_014470_ouuk, Bv1_014471z215, Bv1_014480_kwch, Bv1_014520_qtku, Bv1_014550_ksfi, Bv1_014580_yhpt, Bv1_014591z220, Bv1_014610_ygyy, Bv1_014620_pnwp, Bv1_014630_qaoe, Bv1_014640_qzom, Bv1_014650_mwwa,
Bv1_014690_opyu, Bv1_014720_ctzw, Bv1_014780_qfyy, Bv1_014790_ymjh, Bv1_014800_gusc, Bv1_014850_ptsn, Bv1_014870_ezru, Bv1_014880_uxiz, Bv1_014900_eqkz, Bv1_014920_skmi, Bv1_014940_gqhm, Bv1_014950_imqx, Bv1_014970_jqyp, Bv1_014980_kgiz, Bv1_014981z221, Bv1_014990_cica, Bv1_015000_hyye, Bv1_015020_qzgy, Bv1_015030_rkzu, Bv1_015080_kmst, Bv1_015110_gfdj, Bv1_015141z222, Bv1_015150_ihwg, Bv1_015160_mddw, Bv1_015180_mquj,
Bv1_015190_coeh, Bv1_015200_zfgz, Bv1_015221z223, Bv1_015250_semt, Bv1_015260_dojo, Bv1_015270_jcra, Bv1_015310_widp, Bv1_015350_xnzs, Bv1_015440_gzer, Bv1_015450_mgjn, Bv1_015460_gwcp, Bv1_015480_tjgk, Bv1_015490_wamm, Bv1_015540_xjzn, Bv1_015560_ncfe, Bv1_015620_kdsu, Bv1_015640_qfck, Bv1_015670_ettr, Bv1_015691z228, Bv1_015700_zzfx, Bv1_015710_pnwg, Bv1_015730_yqhw, Bv1_015740_ntcg, Bv1_015760_qcqa, Bv1_015770_ojha,
Bv1_015771z229, Bv1_015780_zezc, Bv1_015790_ndxy, Bv1_015820_oeuc, Bv1_015840_eigd, Bv1_015860_hynr, Bv1_015870_ztgq, Bv1_015880_comz, Bv1_015910_ccyz, Bv1_015930_ddaa, Bv1_015950_zugk, Bv1_015960_iztr, Bv1_015970_khmk, Bv1_015990_uqjw, Bv1_016050_zpso, Bv1_016080_jghi, Bv1_016100_memx, Bv1_016130_hujh, Bv1_016140_yake, Bv1_016150_mcki, Bv1_016170_tqgx, Bv1_016200_coyt, Bv1_016241z233, Bv1_016271z234, Bv1_016280_yykw,
Bv1_016281z235, Bv1_016290_rerz, Bv1_016310_hpwp, Bv1_016340_zfif, Bv1_016360_qygp, Bv1_016440_cupi, Bv1_016450_twtk, Bv1_016460_rokx, Bv1_016470_sodn, Bv1_016491z239, Bv1_016500_wcju, Bv1_016520_ixjp, Bv1_016530_twdo, Bv1_016550_mfjd, Bv1_016560_fzed, Bv1_016570_yfoo, Bv1_016610_cjoi, Bv1_016630_knaq, Bv1_016700_orqr, Bv1_016750_mron, Bv1_016770_oumq, Bv1_016780_fzxi, Bv1_016790_mfem, Bv1_016830_tywa, Bv1_016840_zyjn,
Bv1_016850_hrqe, Bv1_016870_oyie, Bv1_016890_iiqe, Bv1_016900_oepg, Bv1_016910_stgy, Bv1_016920_ytts, Bv1_016940_sffx, Bv1_016960_ucrj, Bv1_016990_ephs, Bv1_017000_xpyd, Bv1_017040_zsmp, Bv1_017050_eiwa, Bv1_017070_wgct, Bv1_017080_twmw, Bv1_017090_axnd, Bv1_017100_ksmd, Bv1_017130_znzt, Bv1_017140_fmrj, Bv1_017210_dxix, Bv1_017240_tjaz, Bv1_017300_zyop, Bv1_017320_tdks, Bv1_017350_fyca, Bv1_017390_ogpc, Bv1_017400_ouzs,
Bv1_017420_wfiq, Bv1_017450_osdd, Bv1_017460_ceje, Bv1_017470_psca, Bv1_017490_peju, Bv1_017530_kpnc, Bv1_017540_qnxe, Bv1_017550_eitc, Bv1_017560_qwhr, Bv1_017590_udht, Bv1_017620_fumq, Bv1_017640_zayf, Bv1_017650_ttis, Bv1_017710_ztyx, Bv1_017720_jmcm, Bv1_017730_mnos, Bv1_017740_gzti, Bv1_017750_aezd, Bv1_017770_mnex, Bv1_017870_fcaj, Bv1_017910_wphf, Bv1_017960_kamx, Bv1_017970_aiai, Bv1_017980_akoz, Bv1_018010_yhwc,
Bv1_018020_upep, Bv1_018060_kzew, Bv1_018070_jgnh, Bv1_018120_cdad, Bv1_018140_eauu, Bv1_018150_pujq, Bv1_018180_maun, Bv1_018210_djqs, Bv1_018240_rwsk, Bv1_018260_sjfq, Bv1_018270_qrat, Bv1_018280_keaa, Bv1_018320_tfig, Bv1_018370_yfrd, Bv1_018390_yypw, Bv1_018400_ynnt, Bv1_018420_wxrj, Bv1_018440_rcps, Bv1_018460_cjga, Bv1_018510_pgsc, Bv1_018520_ikxt, Bv1_018540_cxjs, Bv1_018550_rdjy, Bv1_018580_hiuz, Bv1_018610_opya,
Bv1_018620_fqeg, Bv1_018630_fhdo, Bv1_018640_xwks, Bv1_018660_ttik, Bv1_018670_zzzf, Bv1_018680_idmy, Bv1_018690_xeqg, Bv1_018710_eozo, Bv1_018720_ckug, Bv1_018740_qrnh, Bv1_018750_wmqt, Bv1_018800_swdk, Bv1_018810_dkaf, Bv1_018840_koym, Bv1_018850_cxrt, Bv1_018860_rogk, Bv1_018870_cgej, Bv1_018890_emiw, Bv1_018910_ndfx, Bv1_018940_sjgx, Bv1_018941z247, Bv1_018960_ecjz, Bv1_018980_znfo, Bv1_019010_rtss, Bv1_019020_ehxq,
Bv1_019080_owfa, Bv1_019090_rims, Bv1_019100_rauo, Bv1_019110_qkqw, Bv1_019120_yrhm, Bv1_019140_ocak, Bv1_019150_keap, Bv1_019200_eqko, Bv1_019201z248, Bv1_019210_hamc, Bv1_019220_mogs, Bv1_019230_qpkq, Bv1_019250_gtuc, Bv1_019290_yksy, Bv1_019310_inyc, Bv1_019320_yckc, Bv1_019330_aagp, Bv1_019340_pppg, Bv1_019370_yhfy, Bv1_019380_gfqd, Bv1_019410_speq, Bv1_019420_ihcz, Bv1_019510_kmcw, Bv1_019550_aiqx, Bv1_019560_yxcf,
Bv1_019630_naua, Bv1_019670_huqf, Bv1_019680_nkzj, Bv1_019690_gzfp, Bv1_019700_yzuj, Bv1_019710_ccjj, Bv1_019720_npmu, Bv1_019810_cgkm, Bv1_019820_xgpx, Bv1_019910_hiyy, Bv1_019940_kouh, Bv1_019960_nucf, Bv1_019970_epdp, Bv1_019980_wexc, Bv1_020030_wjsi, Bv1_020040_taaj, Bv1_020050_ccea, Bv1_020070_ajnf, Bv1_020100_axrz, Bv1_020160_yfng, Bv1_020190_eikz, Bv1_020210_ouxx, Bv1_020220_oaat, Bv1_020260_umqg, Bv1_020271z251,
Bv1_020280_nasc, Bv1_020290_jpet, Bv1_020330_noer, Bv1_020350_jdhh, Bv1_020360_auuk, Bv1_020370_uwew, Bv1_020390_rmjk, Bv1_020400_xjen, Bv1_020430_xmzm, Bv1_020440_pqpd, Bv1_020450_gdnh, Bv1_020470_exxy, Bv1_020500_axoc, Bv1_020570_uqdr, Bv1_020580_sdyo, Bv1_020620_gite, Bv1_020650_aycs, Bv1_020651z258, Bv1_020660_hamz, Bv1_020690_xtxt, Bv1_020691z260, Bv1_020700_ftdk, Bv1_020720_isfk, Bv1_020730_kkns, Bv1_020790_fasd,
Bv1_020820_hfrm, Bv1_020830_zjfn, Bv1_020871z266, Bv1_020871z267, Bv1_020880_eeet, Bv1_020920_htcx, Bv1_020930_ixxf, Bv1_020950_rhpe, Bv1_020960_jwip, Bv1_020970_khah, Bv1_020980_okxs, Bv1_020990_cdhg, Bv1_020991z268, Bv1_021011z269, Bv1_021011z270, Bv1_021130_kmjg, Bv1_021140_ijpd, Bv1_021200_scux, Bv1_021220_mkiz, Bv1_021231z273, Bv1_021260_hanj, Bv1_021270_jkax, Bv1_021280_rqfp, Bv1_021290_wqti, Bv1_021300_runx,
Bv1_021330_sfoa, Bv1_021350_xamm, Bv1_021371z277, Bv1_021380_gmre, Bv1_021381z279, Bv1_021381z280, Bv1_021440_jixd, Bv1_021450_pxzj, Bv1_021460_jwdk, Bv1_021490_jkcz, Bv1_021500_wirp, Bv1_021510_fiqj, Bv1_021520_xssm, Bv1_021540_nmoe, Bv1_021550_qdim, Bv1_021600_huds, Bv1_021620_tgsg, Bv1_021670_oyae, Bv1_021681z284, Bv1_021690_qnnq, Bv1_021691z285, Bv1_021701z286, Bv1_021710_dhqz, Bv1_021740_xgxw, Bv1_021750_dpmd,
Bv1_021760_nnue, Bv1_021770_sdpm, Bv1_021780_heut, Bv1_021820_ccxs, Bv1_021821z294, Bv1_021821z295, Bv1_021841z297, Bv1_021850_tdax, Bv1_021880_jeoj, Bv1_021910_cuwx, Bv1_021940_qrno, Bv1_021980_iyhy, Bv1_021990_sapz, Bv1_021991z298, Bv1_022000_pmfj, Bv1_022010_satd, Bv1_022050_dkpx, Bv1_022070_hgze, Bv1_022110_sttm, Bv1_022130_hnar, Bv1_022150_ricu, Bv1_022170_nqfi, Bv1_022180_idkw, Bv1_022190_dxhq, Bv1_022220_ycon,
Bv1_022230_yyxp, Bv1_022280_uzdj, Bv1_022281z302, Bv1_022290_mzdq, Bv1_022300_sgyf, Bv1_022330_dkcy, Bv1_022340_etrr, Bv1_022350_ruue, Bv1_022421z305, Bv1_022430_pswc, Bv1_022470_xcou, Bv1_022540_zyap, Bv1_022550_xujd, Bv1_022610_fnkg, Bv1_022650_hzrx, Bv1_022670_uijs, Bv1_022671z309, Bv1_022680_kism, Bv1_022720_extk, Bv1_022721z315, Bv1_022770_ycuu, Bv1_022780_kfqc, Bv1_022800_nczx, Bv1_022810_gdac, Bv1_022830_htiw,
Bv1_022881z316, Bv1_022881z317, Bv1_022890_iikq, Bv1_022960_riei, Bv1_023000_smrx, Bv1_023040_pajc, Bv1_023110_zkrg, Bv1_023210_chuj, Bv1_023220_cwwd, Bv1_023240_rqsy, Bv1_023241z324, Bv1_023270_kmfz, Bv1_023280_kngz, Bv1_023290_auas, Bv1_023300_koth, Bv1_023310_kgmn, Bv1_023321z325, Bv1_023340_ckua, Bv1_023370_wkxz, Bv2_023410_qztw, Bv2_023430_rids, Bv2_023440_jgxq, Bv2_023450_ijoy, Bv2_023460_yfhy, Bv2_023470_huft,
Bv2_023500_uksi, Bv2_023520_mkkf, Bv2_023540_zsgh, Bv2_023550_tcqi, Bv2_023600_mcpp, Bv2_023620_idtw, Bv2_023640_yzom, Bv2_023660_pmxz, Bv2_023670_uwex, Bv2_023710_sjjc, Bv2_023720_ezys, Bv2_023730_qswd, Bv2_023770_pndn, Bv2_023800_iojf, Bv2_023900_enhj, Bv2_023910_zwxx, Bv2_023920_qyup, Bv2_023960_jwgd, Bv2_023980_arif, Bv2_023990_zwtx, Bv2_024010_oxac, Bv2_024020_squd, Bv2_024050_zrcq, Bv2_024070_qrxp, Bv2_024080_gqok,
Bv2_024150_uuyq, Bv2_024160_dxiq, Bv2_024180_rznk, Bv2_024220_qian, Bv2_024230_jayh, Bv2_024240_apyt, Bv2_024260_oxkh, Bv2_024320_rfzs, Bv2_024340_joau, Bv2_024360_tokx, Bv2_024370_yhkc, Bv2_024380_cxzp, Bv2_024400_skci, Bv2_024430_fkgw, Bv2_024440_eetw, Bv2_024491z328, Bv2_024500_spqo, Bv2_024510_geum, Bv2_024530_papg, Bv2_024590_wdyc, Bv2_024610_uixa, Bv2_024630_cjeg, Bv2_024640_kgug, Bv2_024690_adwp, Bv2_024710_rwgr,
Bv2_024720_cdsm, Bv2_024890_qqsu, Bv2_024930_fdff, Bv2_024960_gfof, Bv2_024990_kncu, Bv2_025010_tuoc, Bv2_025020_nret, Bv2_025030_okps, Bv2_025060_dmph, Bv2_025070_iisn, Bv2_025080_gkdg, Bv2_025160_dcyu, Bv2_025180_zzst, Bv2_025200_jiaj, Bv2_025210_soor, Bv2_025220_duts, Bv2_025260_pupf, Bv2_025270_morf, Bv2_025280_khii, Bv2_025340_nhno, Bv2_025360_ojxs, Bv2_025370_ughh, Bv2_025390_tptq, Bv2_025410_kjqj, Bv2_025430_kpjx,
Bv2_025440_rmxq, Bv2_025450_msiw, Bv2_025460_xhyw, Bv2_025470_pxuu, Bv2_025540_otig, Bv2_025550_yoay, Bv2_025590_xtkd, Bv2_025600_eucd, Bv2_025630_ghsd, Bv2_025660_hfmz, Bv2_025670_fdno, Bv2_025720_zxhf, Bv2_025730_mhdi, Bv2_025740_uusf, Bv2_025750_azsu, Bv2_025780_mixi, Bv2_025830_fmps, Bv2_025840_xono, Bv2_025850_duek, Bv2_025900_wooo, Bv2_025910_kfop, Bv2_025930_ttus, Bv2_025940_hmzu, Bv2_026010_gmmc, Bv2_026020_neqg,
Bv2_026030_fasp, Bv2_026041z332, Bv2_026060_drjp, Bv2_026110_ddkr, Bv2_026140_dutm, Bv2_026160_ayrg, Bv2_026180_rqqd, Bv2_026200_qhms, Bv2_026210_ifdq, Bv2_026230_pxru, Bv2_026250_siui, Bv2_026280_imws, Bv2_026290_woas, Bv2_026330_zeex, Bv2_026370_rgfy, Bv2_026390_jqjw, Bv2_026440_nawc, Bv2_026470_iksn, Bv2_026480_hpyw, Bv2_026500_swcr, Bv2_026540_exao, Bv2_026600_qqgg, Bv2_026660_rdmx, Bv2_026670_qeqp, Bv2_026700_krxz,
Bv2_026750_rqeg, Bv2_026770_gpqn, Bv2_026780_zdeh, Bv2_026790_hook, Bv2_026800_stzo, Bv2_026810_hfxx, Bv2_026820_qkgn, Bv2_026850_aizd, Bv2_026860_cint, Bv2_026870_uzkd, Bv2_026890_hcyc, Bv2_026900_yyoi, Bv2_026920_jmta, Bv2_026970_sinx, Bv2_026990_kaff, Bv2_027000_wkex, Bv2_027030_ewrt, Bv2_027050_tseg, Bv2_027060_ykxn, Bv2_027070_auzj, Bv2_027090_cjxh, Bv2_027140_oozk, Bv2_027190_nsgm, Bv2_027220_xpde, Bv2_027350_stxh,
Bv2_027410_wqky, Bv2_027430_gizd, Bv2_027440_nfqy, Bv2_027450_tnsc, Bv2_027490_wadz, Bv2_027500_qcau, Bv2_027520_fnjk, Bv2_027530_rmdf, Bv2_027540_nmrq, Bv2_027550_rfuu, Bv2_027560_ngzm, Bv2_027570_tsdo, Bv2_027590_uyzx, Bv2_027610_wesy, Bv2_027620_uiri, Bv2_027630_yiig, Bv2_027670_dnti, Bv2_027710_kxjf, Bv2_027720_feet, Bv2_027740_mkhw, Bv2_027780_rcgr, Bv2_027820_pmtd, Bv2_027840_oqrd, Bv2_027860_mpzo, Bv2_027880_htps,
Bv2_027900_dprt, Bv2_027910_zjxt, Bv2_027930_thkq, Bv2_027950_jjqx, Bv2_028000_kfpo, Bv2_028010_uejs, Bv2_028030_oayt, Bv2_028060_qzcm, Bv2_028070_uprf, Bv2_028081z337, Bv2_028140_ncdw, Bv2_028150_cesx, Bv2_028160_fhoi, Bv2_028170_ioes, Bv2_028180_fcea, Bv2_028190_kwuc, Bv2_028200_ekjx, Bv2_028240_okmj, Bv2_028250_cwry, Bv2_028260_nxuk, Bv2_028270_dkfz, Bv2_028280_dphw, Bv2_028320_mmxh, Bv2_028360_kfyw, Bv2_028380_rsom,
Bv2_028390_znom, Bv2_028400_wcuu, Bv2_028410_jrgk, Bv2_028420_zpap, Bv2_028430_cswo, Bv2_028460_rhpx, Bv2_028500_mwds, Bv2_028550_emga, Bv2_028600_rpac, Bv2_028610_jppd, Bv2_028630_mzsi, Bv2_028660_twpr, Bv2_028691z340, Bv2_028700_ncjd, Bv2_028730_zjcc, Bv2_028740_ohir, Bv2_028750_afzf, Bv2_028780_pgki, Bv2_028790_erxy, Bv2_028830_kdtf, Bv2_028860_oejs, Bv2_028880_mpsx, Bv2_028910_aiua, Bv2_028920_yfua, Bv2_028960_odny,
Bv2_028980_rhoo, Bv2_028990_njrn, Bv2_029020_ycua, Bv2_029040_jayx, Bv2_029070_agiz, Bv2_029080_eyer, Bv2_029100_zawh, Bv2_029110_ieoh, Bv2_029120_rwys, Bv2_029150_qekw, Bv2_029170_pxtq, Bv2_029190_wssd, Bv2_029210_mrro, Bv2_029220_pmwx, Bv2_029230_tpcj, Bv2_029320_qkas, Bv2_029330_kios, Bv2_029340_hadu, Bv2_029350_nihk, Bv2_029370_kqsm, Bv2_029380_yrne, Bv2_029410_myig, Bv2_029430_xhxq, Bv2_029440_tsyk, Bv2_029460_xgxs,
Bv2_029470_yanm, Bv2_029500_nmdf, Bv2_029530_haur, Bv2_029570_ksxo, Bv2_029580_kixe, Bv2_029600_arzj, Bv2_029650_uzic, Bv2_029720_gcor, Bv2_029730_qxep, Bv2_029740_aeat, Bv2_029780_srrs, Bv2_029810_ytgo, Bv2_029820_qsgu, Bv2_029840_aqhf, Bv2_029880_xnjg, Bv2_029900_mzjw, Bv2_029920_ptjc, Bv2_029970_owok, Bv2_030000_exar, Bv2_030020_zwop, Bv2_030030_uode, Bv2_030050_fnzz, Bv2_030070_rqyy, Bv2_030180_spho, Bv2_030200_phzn,
Bv2_030250_xmqw, Bv2_030260_fudp, Bv2_030310_xfcj, Bv2_030330_wthm, Bv2_030340_aytr, Bv2_030360_zfgd, Bv2_030400_zarw, Bv2_030410_grcc, Bv2_030430_eqwf, Bv2_030440_cnya, Bv2_030570_wjjc, Bv2_030580_yqaq, Bv2_030590_mryg, Bv2_030630_sdck, Bv2_030650_eufh, Bv2_030660_xein, Bv2_030680_qqjg, Bv2_030690_pdfh, Bv2_030700_xzwk, Bv2_030730_pdej, Bv2_030740_aoqi, Bv2_030781z349, Bv2_030781z350, Bv2_030790_crrr, Bv2_030811z352,
Bv2_030820_uzuf, Bv2_030830_qcxu, Bv2_030860_xyhu, Bv2_030890_yemo, Bv2_030910_gkrn, Bv2_030930_jgfu, Bv2_030950_iocg, Bv2_030960_kagn, Bv2_030970_mpjm, Bv2_030980_qeqn, Bv2_031010_kwnt, Bv2_031050_ksmi, Bv2_031060_ysxm, Bv2_031080_twkf, Bv2_031150_jzxf, Bv2_031230_zmuu, Bv2_031260_nhju, Bv2_031280_uige, Bv2_031290_ppdp, Bv2_031400_fjdy, Bv2_031430_tsdz, Bv2_031440_cocm, Bv2_031450_gwfo, Bv2_031470_kwsc, Bv2_031500_rxmr,
Bv2_031510_yfym, Bv2_031530_azhc, Bv2_031570_ceyo, Bv2_031590_kmar, Bv2_031600_cpdm, Bv2_031621z355, Bv2_031621z356, Bv2_031640_opnf, Bv2_031650_ddui, Bv2_031670_fkri, Bv2_031680_aeux, Bv2_031700_yoxk, Bv2_031710_gzim, Bv2_031720_eodn, Bv2_031740_mpzw, Bv2_031751z357, Bv2_031800_cixi, Bv2_031850_uizj, Bv2_031900_dtgk, Bv2_031910_drgy, Bv2_031930_exnn, Bv2_031970_koma, Bv2_031990_caat, Bv2_032000_mewc, Bv2_032010_yngr,
Bv2_032030_etga, Bv2_032050_jons, Bv2_032061z359, Bv2_032070_frcn, Bv2_032120_iuxa, Bv2_032170_zgdt, Bv2_032181z361, Bv2_032181z362, Bv2_032240_asns, Bv2_032271z364, Bv2_032290_mcwz, Bv2_032300_cgdn, Bv2_032340_wins, Bv2_032370_hhqn, Bv2_032400_tiuj, Bv2_032441z365, Bv2_032460_itto, Bv2_032480_ueog, Bv2_032490_jrkm, Bv2_032500_ztjx, Bv2_032510_ehus, Bv2_032530_xysi, Bv2_032540_hsqg, Bv2_032590_uxjc, Bv2_032620_eafq,
Bv2_032630_wdjr, Bv2_032640_zkqr, Bv2_032650_wwti, Bv2_032680_imqz, Bv2_032700_wpjf, Bv2_032710_tgxa, Bv2_032720_qdmu, Bv2_032750_hwas, Bv2_032820_aziq, Bv2_032850_kfho, Bv2_032860_rqef, Bv2_032870_nige, Bv2_032890_hpua, Bv2_032910_fdft, Bv2_032930_xgtp, Bv2_032970_xcsq, Bv2_032990_jeyh, Bv2_033030_foce, Bv2_033040_dtuy, Bv2_033050_cscn, Bv2_033070_srop, Bv2_033110_igzd, Bv2_033120_umqq, Bv2_033130_kiet, Bv2_033151z369,
Bv2_033260_mfgp, Bv2_033270_kaqs, Bv2_033300_uwzk, Bv2_033310_dpjf, Bv2_033340_mpqz, Bv2_033360_manu, Bv2_033380_nnpz, Bv2_033390_quew, Bv2_033410_dwod, Bv2_033420_hyrh, Bv2_033471z372, Bv2_033490_atjx, Bv2_033510_wdgy, Bv2_033550_rgds, Bv2_033560_jppn, Bv2_033590_mnsp, Bv2_033610_cqxz, Bv2_033630_guao, Bv2_033631z373, Bv2_033660_yinc, Bv2_033690_oxgh, Bv2_033700_csii, Bv2_033710_jcix, Bv2_033730_mkzi, Bv2_033750_mkyn,
Bv2_033760_ckjx, Bv2_033770_keyq, Bv2_033800_hwum, Bv2_033810_ktuh, Bv2_033830_cnxd, Bv2_033870_jcwe, Bv2_033880_shut, Bv2_033890_fypc, Bv2_033900_crig, Bv2_033920_ymqp, Bv2_033930_crho, Bv2_033940_gupw, Bv2_033950_ajqc, Bv2_033980_ytsj, Bv2_034010_izgx, Bv2_034030_stei, Bv2_034050_gqeo, Bv2_034060_fdks, Bv2_034070_dedg, Bv2_034100_uxhi, Bv2_034150_wwau, Bv2_034170_ygce, Bv2_034180_zdyf, Bv2_034190_kgxr, Bv2_034200_yuhq,
Bv2_034260_smsw, Bv2_034270_pxin, Bv2_034280_xkek, Bv2_034300_dzwp, Bv2_034310_wfkm, Bv2_034340_zane, Bv2_034350_iyxu, Bv2_034370_zaaa, Bv2_034380_pgqw, Bv2_034390_guog, Bv2_034400_tonn, Bv2_034410_wcui, Bv2_034470_mznu, Bv2_034500_esgc, Bv2_034540_uwcq, Bv2_034570_jzgp, Bv2_034580_eeiz, Bv2_034600_ggen, Bv2_034610_isod, Bv2_034620_cdff, Bv2_034650_iitw, Bv2_034680_zdpu, Bv2_034700_knks, Bv2_034710_htkr, Bv2_034730_thyx,
Bv2_034770_fpfd, Bv2_034790_kksz, Bv2_034810_njtf, Bv2_034820_zhdh, Bv2_034830_kcpo, Bv2_034860_yzmj, Bv2_034880_iwrf, Bv2_034890_kdsc, Bv2_034891z379, Bv2_034900_fcek, Bv2_034940_fkdk, Bv2_034950_jxjw, Bv2_034970_kyhj, Bv2_035000_grct, Bv2_035020_ymew, Bv2_035060_zwwu, Bv2_035070_uqts, Bv2_035080_cuzk, Bv2_035090_fgsi, Bv2_035120_znqm, Bv2_035150_qjkr, Bv2_035190_sxfe, Bv2_035210_phpx, Bv2_035220_irtj, Bv2_035230_tzps,
Bv2_035270_gqgw, Bv2_035280_hndn, Bv2_035310_dqes, Bv2_035350_gdzn, Bv2_035360_xonn, Bv2_035400_pdae, Bv2_035410_toap, Bv2_035420_ytmj, Bv2_035430_smuk, Bv2_035460_fnpe, Bv2_035470_mzom, Bv2_035490_qfog, Bv2_035510_xmhp, Bv2_035580_hyut, Bv2_035590_kkrp, Bv2_035620_ttnz, Bv2_035640_ssxq, Bv2_035670_ffno, Bv2_035680_qapk, Bv2_035690_efqh, Bv2_035740_uxee, Bv2_035750_rnkc, Bv2_035771z391, Bv2_035780_qzju, Bv2_035820_pdcu
